A KEGG organism pathway
Organism: Corynebacterium auriscanis (Prokaryotes > Bacteria > Actinomycetota > Corynebacterium)
Derived from the reference map by orthology, which does not show that the pathway is active here.
Only part of this genome's gene assignments is listed here.

[Reaction sequence 1]
1) D-Fructose 6-phosphate <=> D-Mannose 6-phosphate. D-Mannose 6-phosphate <=> D-Fructose 6-phosphate (R00772, EC 5.3.1.8). Catalysed by mannose-6-phosphate isomerase: manA (CAURIC_08930).
2) D-Mannose 6-phosphate <=> D-Mannose 1-phosphate (R01818, EC 5.4.2.8). Catalysed by phosphomannomutase: algC (CAURIC_08935), CAURIC_09125.
3) D-Mannose 1-phosphate => GDP-mannose. GTP + D-Mannose 1-phosphate <=> Diphosphate + GDP-mannose (R00885, EC 2.7.7.13). Catalysed by mannose-1-phosphate guanylyltransferase: hddC (CAURIC_08955).

[Further reactions]
* D-Fructose 6-phosphate => D-Fructose 1,6-bisphosphate. ATP + D-Fructose 6-phosphate <=> ADP + D-Fructose 1,6-bisphosphate (R00756, EC 2.7.1.11). Catalysed by ATP-dependent phosphofructokinase / diphosphate-dependent phosphofructokinase: pfkA (CAURIC_07065).
* D-Fructose 1,6-bisphosphate => D-Fructose 6-phosphate. D-Fructose 1,6-bisphosphate + H2O <=> D-Fructose 6-phosphate + Orthophosphate (R00762, EC 3.1.3.11). Catalysed by fructose-1,6-bisphosphatase II: glpX (CAURIC_07725).
* D-Fructose 6-phosphate <=> D-Fructose 1,6-bisphosphate. Diphosphate + D-Fructose 6-phosphate <=> Orthophosphate + D-Fructose 1,6-bisphosphate (R00764, EC 2.7.1.90). Catalysed by ATP-dependent phosphofructokinase / diphosphate-dependent phosphofructokinase: pfkA.
* D-Fructose 1,6-bisphosphate <=> D-Glyceraldehyde 3-phosphate. D-Fructose 1,6-bisphosphate <=> Glycerone phosphate + D-Glyceraldehyde 3-phosphate (R01068, EC 4.1.2.13). Catalysed by fructose-bisphosphate aldolase, class II: fba (CAURIC_01540).
* D-Glyceraldehyde 3-phosphate <=> Glycerone phosphate (R01015, EC 5.3.1.1). Catalysed by triosephosphate isomerase (TIM): tpiA (CAURIC_05470).
* D-Fructose 1-phosphate <=> Glycerone phosphate + D-Glyceraldehyde (R02568, EC 4.1.2.13). Catalysed by fructose-bisphosphate aldolase, class II: fba.
* D-Allose 6-phosphate <=> D-Allulose 6-phosphate (R09030, EC 5.3.1.6). Catalysed by ribose 5-phosphate isomerase B: rpiB (CAURIC_03220).

The pathway described above: Fructose and mannose metabolism - Corynebacterium auriscanis
KEGG pathway caus00051
Class: Metabolism > Carbohydrate metabolism

[Modules complete in this genome]
* GDP-Man biosynthesis, Fru-6P => GDP-Man (M01000)
